Organism: Canis familiaris

Inferred computationally, by protein orthology, from the curated human pathway; names of forms and residue numbers follow that pathway's proteins.

Steps:

Step 1: Conjugation of SUMO1 to UBA2:SAE1
Inputs: SUMO1 + UBA2:SAE1 + ATP
Outputs: PPi + AMP + SUMO1:UBA2:SAE1
Location: nucleoplasm
Catalysed by: UBA2:SAE1, SUMO activating enzyme activity (active unit: UBA2)
Where:
  UBA2:SAE1 = complex of SAE1, UBA2
  SUMO1:UBA2:SAE1 = complex of SAE1, SUMO1:UBA2
  SUMO1:UBA2 = complex of SUMO1-C173-UBA2, UBA2-G97-SUMO1
  SUMO1-C173-UBA2: with S-(glycyl)-L-cysteine (Cys-Gly) at 173
  UBA2-G97-SUMO1: with S-(glycyl)-L-cysteine (Cys-Gly) at 97
References, PMID: 19107418, 20164921, 9920803, 10187858, 20501649
Follows, from another pathway: SENP1,2,5 proteolytically process SUMO1

Genes (3): SAE1, SUMO1, UBA2

Name of the pathway: SUMO is conjugated to E1 (UBA2:SAE1)
Reactome R-CFA-3065676

Part of: Processing and activation of SUMO

References, PMID: 20164921, 20674646, 21102611, 19923268